Lipoprotein biosynthesis (signal peptide cleavage) in Lacticaseibacillus saniviri JCM 17471 = DSM 24301

Class: Protein modification. Proteins placed by automatic annotation (unreviewed entries).

Other members. Genes: lspA (IV56_GL001367, A0A0R2MZE5)
